Lipid IV(A) biosynthesis in Pseudomonas syringae pv. coryli

Class: Glycolipid biosynthesis. Proteins placed by automatic annotation (unreviewed entries).

Sub-pathway: lipid IV(A) from (3R)-3-hydroxytetradecanoyl-[acyl-carrier-protein] and UDP-N-acetyl-alpha-D-glucosamine
Step 1 of 6: acyl-[acyl-carrier-protein]--UDP-N-acetylglucosamine O-acyltransferase (EC 2.3.1.129). Genes: lpxA (ALO75_01610, A0A0P9NUE5)
  a (3R)-hydroxyacyl-[ACP] + UDP-N-acetyl-alpha-D-glucosamine = a UDP-3-O-[(3R)-3-hydroxyacyl]-N-acetyl-alpha-D-glucosamine + holo-[ACP] [RHEA:67812]
Step 2 of 6: UDP-3-O-acyl-N-acetylglucosamine deacetylase (EC 3.5.1.108). Genes: lpxC (ALO75_04232, A0A0P9Q7E9)
  a UDP-3-O-[(3R)-3-hydroxyacyl]-N-acetyl-alpha-D-glucosamine + H2O = a UDP-3-O-[(3R)-3-hydroxyacyl]-alpha-D-glucosamine + acetate [RHEA:67816]
Step 4 of 6: UDP-2,3-diacylglucosamine diphosphatase (EC 3.6.1.54). Genes: lpxH (ALO75_200297, A0A0P9N0K0)
  UDP-2-N,3-O-bis[(3R)-3-hydroxytetradecanoyl]-alpha-D-glucosamine + H2O = 2-N,3-O-bis[(3R)-3-hydroxytetradecanoyl]-alpha-D-glucosaminyl 1-phosphate + UMP + 2 H(+) [RHEA:25213]
Step 6 of 6: tetraacyldisaccharide 4'-kinase (EC 2.7.1.130). Genes: lpxK (ALO75_02191, A0A0P9SWR9)
  a lipid A disaccharide + ATP = a lipid IVA + ADP + H(+) [RHEA:67840]
